Organism: Kaistia 32K, genome GCF_016629525.1 (Alphaproteobacteria); 12 of 18 orthologous groups of one pathway present.

- GlpA, Glycerol-3-phosphate dehydrogenase (COG0578; EC 1.1.5.3): K32_RS15675 (WP_244669996.1, 504 aa), K32_RS20475 (WP_201401282.1, 540 aa)
- GpsA, Glycerol-3-phosphate dehydrogenase (COG0240; EC 1.1.1.94): K32_RS21380 (WP_201401445.1, 322 aa)
- DAK1, Dihydroxyacetone kinase (COG2376; EC 2.7.1.29;EC 2.7.1.121): K32_RS03520 (WP_201402697.1, 567 aa)
- GldA, Glycerol dehydrogenase (COG0371; EC 1.1.1.6): K32_RS23610 (WP_244670021.1, 381 aa)
- LldD, Isopentenyl-diphosphate delta-isomerase (COG1304; EC 5.3.3.2): K32_RS01905 (WP_201402399.1, 375 aa), K32_RS05315 (WP_201404359.1, 378 aa)
- Dxr, 1-deoxy-D-xylulose 5-phosphate reductoisomerase (COG0743; EC 1.1.1.267): K32_RS11370 (WP_201404108.1, 409 aa)
- IspA, Geranylgeranyl pyrophosphate synthase (COG0142; EC 2.5.1.10): K32_RS06100 (WP_201403169.1, 339 aa), K32_RS19915 (WP_244670010.1, 288 aa)
- IspD, 2-C-methyl-D-erythritol 4-phosphate cytidylyltransferase (COG1211; EC 2.7.7.60): K32_RS10280 (WP_201403915.1, 403 aa)
- IspE, 4-diphosphocytidyl-2-C-methyl-D-erythritol 2-phosphate synthase (COG1947; EC 2.7.1.148): K32_RS06090 (WP_201403167.1, 307 aa)
- IspF, 2-C-methyl-D-erythritol 2,4-cyclodiphosphate synthase (COG0245; EC 4.6.1.12): K32_RS10280 (WP_201403915.1, 403 aa)
- IspG, 4-hydroxy-3-methylbut-2-enyl diphosphate synthase IspG/GcpE (COG0821; EC 1.17.7.1;EC 1.17.7.3): K32_RS19905 (WP_201404582.1, 426 aa)
- IspH, 4-Hydroxy-3-methylbut-2-enyl diphosphate reductase IspH (COG0761; EC 1.17.7.4): K32_RS05900 (WP_201403132.1, 327 aa)
Not found in this genome: PksG (COG3425), HMG1 (COG1257), ERG12 (COG1577), ERG8 (COG3890), MVD1 (COG3407), Idi (COG1443)

Pathway or system: Isoprenoid biosynthesis.
